Protein biosynthesis > ribosome biogenesis > rRNA biosynthesis > post-transcriptional rRNA modification > pseudouridylation > H/ACA small nucleolar ribonucleoprotein (snoRNP) rRNA pseudouridylation complex > non-core component Nhp2/Naf1
Erigeron canadensis, MapMan bin assignment (PLAZA 5.0)

Identifier: 17.1.1.2.2.1.4
Parent bin: Protein biosynthesis > ribosome biogenesis > rRNA biosynthesis > post-transcriptional rRNA modification > pseudouridylation > H/ACA small nucleolar ribonucleoprotein (snoRNP) rRNA pseudouridylation complex

Genes assigned to this bin (1):
- ECA234G1777
